Organism: Hydrococcus rivularis NIES-593. Proteins placed by automatic annotation (unreviewed entries).

Member: gamma-glutamyltransferase (EC 2.3.2.2); glutathione gamma-glutamate hydrolase (EC 3.4.19.13). Genes: NIES593_03405 (A0A1U7HRB2)
  an N-terminal (5-L-glutamyl)-[peptide] + an alpha-amino acid = 5-L-glutamyl amino acid + an N-terminal L-alpha-aminoacyl-[peptide] [RHEA:23904]
  glutathione + H2O = L-cysteinylglycine + L-glutamate [RHEA:28807]
  an S-substituted glutathione + H2O = an S-substituted L-cysteinylglycine + L-glutamate [RHEA:59468]
Member: glutathione gamma-glutamate hydrolase (EC 3.4.19.13); gamma-glutamyltransferase (EC 2.3.2.2). Genes: NIES593_15835 (A0A1U7HD40)
  an S-substituted glutathione + H2O = an S-substituted L-cysteinylglycine + L-glutamate [RHEA:59468]
  glutathione + H2O = L-cysteinylglycine + L-glutamate [RHEA:28807]
  an N-terminal (5-L-glutamyl)-[peptide] + an alpha-amino acid = 5-L-glutamyl amino acid + an N-terminal L-alpha-aminoacyl-[peptide] [RHEA:23904]

Pathway: glutathione metabolism (sulfur metabolism) in Hydrococcus rivularis NIES-593.
